# Protein translocation > mitochondrion > outer mitochondrion membrane SAM insertion system > component Metaxin

Organism: Secale cereale
Source: MapMan bin assignment (PLAZA 5.0)

Genes assigned to this bin (1):
- GWHGASIY021537

Identifier: 23.2.2.2
Parent bin: Protein translocation > mitochondrion > outer mitochondrion membrane SAM insertion system
